# SBSN
Organism: Homo sapiens
Evidence: text mining, prediction, high-throughput screens or automatic expansion of pathway diagrams; not curated as such by hand
Identifier: Q6UWP8
Protein name: Suprabasin

Text-mined or predicted regulation:
- Transcription factors without a cited paper, each regulates transcription of SBSN: BATF, BCL11A, BCL3, BCLAF1, CHD2, CTCF, E2F6, EBF1, EP300, HDAC2, IRF4, MAX, MEF2A, MEF2C, NFKB1, NRF1, PAX5, PBX3, POU2F2, RAD21, RXRA, SMARCB1, SMC3, SP1, SPI1, SRF, STAT3, TAL1, TBP, TCF12, USF1, USF2, WRNIP1, YY1, ZEB1, ZNF143 [ENCODE-distal]; EGR1 [ENCODE-distal, PAZAR, DoRothEA confidence D]; HNF4A, MITF, PRDM14 [PAZAR, DoRothEA confidence D]

Intercellular roles and location: intracellular, secreted